Degradation of flavonoids - Thermobispora bispora
KEGG pathway tbi00946
Organism: Thermobispora bispora (Prokaryotes > Bacteria > Actinomycetota > Thermobispora)
Projected from a reference pathway through KEGG orthologs, so not all of it need apply to this organism.
Class: Metabolism > Biosynthesis of other secondary metabolites

Reactions
- Daidzin => Daidzein. Daidzin + H2O <=> Daidzein + beta-D-Glucose (R13051, EC 3.2.1.21). Catalysed by beta-glucosidase: Tbis_2406, Tbis_2412; beta-glucosidase: Tbis_0839, Tbis_1894, Tbis_1896, Tbis_2605, Tbis_2763.
- Genistin => Genistein. Genistin + H2O <=> Genistein + beta-D-Glucose (R13052, EC 3.2.1.21). Catalysed by beta-glucosidase: Tbis_2406, Tbis_2412; beta-glucosidase: Tbis_0839, Tbis_1894, Tbis_1896, Tbis_2605, Tbis_2763.
- Isoquercitrin => Quercetin. Isoquercitrin + H2O <=> Quercetin + beta-D-Glucose (R13065, EC 3.2.1.21). Catalysed by beta-glucosidase: Tbis_2406, Tbis_2412; beta-glucosidase: Tbis_0839, Tbis_1894, Tbis_1896, Tbis_2605, Tbis_2763.
- Naringenin 7-O-beta-D-glucoside => Naringenin. Naringenin 7-O-beta-D-glucoside + H2O <=> Naringenin + beta-D-Glucose (R13081, EC 3.2.1.21). Catalysed by beta-glucosidase: Tbis_2406, Tbis_2412; beta-glucosidase: Tbis_0839, Tbis_1894, Tbis_1896, Tbis_2605, Tbis_2763.
